MapMan bin: Solute transport > channels > fluoride anion export channel (FEX)
Species: Aegilops tauschii
Database: MapMan bin assignment (PLAZA 5.0)
Identifier: 24.3.16
Parent bin: Solute transport > channels

Genes assigned to this bin (1):
- AET1Gv20540500
